EMBL GEMs Labrenzia alba CECT 7551: Fructose and mannose metabolism
Organism: Labrenzia alba CECT 7551
3 reactions and 6 genes.
The model file names no subsystems; reactions are grouped by the subsystem or pathway that their identifiers have in BiGG, VMH, KEGG or MetaCyc, so a group may be only a fragment of its pathway.

reaction | equation | compartment | EC | gene rule | PMID
FBA2: D Fructose 1 phosphate D glyceraldehyde 3 phosphate lyase | D-Fructose 1-phosphate ⇌ Dihydroxyacetone phosphate + D-Glyceraldehyde | cytosol | 4.1.2.13 | WP_055676929.1 or WP_055677628.1 or WP_055678426.1 | -
MAN1PT: Mannose 1 phosphate guanylyltransferase | GTP + H+ + D-Mannose 1-phosphate → GDP-D-mannose + Diphosphate | cytosol | 2.7.7.13 | WP_055677112.1 | -
SBTD_D2: D sorbitol dehydrogenase  D fructose producing | NAD+ + D-Sorbitol → D-Fructose + H+ + NADH | cytosol | 1.1.1.15 | WP_055674507.1 or WP_055674519.1 | -

Genes: WP_055676929.1, WP_055677628.1, WP_055678426.1, WP_055677112.1, WP_055674507.1, WP_055674519.1